Adenosylcobalamin biosynthesis in Vibrio hangzhouensis

Class: Cofactor biosynthesis. Proteins placed by automatic annotation (unreviewed entries).

Sub-pathway: adenosylcobalamin from cob(II)yrinate a,c-diamide
Step 2 of 7: corrinoid adenosyltransferase (EC 2.5.1.17). Genes: SAMN04488244_11140 (A0A1H5Z7Z1)
  2 cob(II)yrinate a,c diamide + reduced [electron-transfer flavoprotein] + 2 ATP = 2 adenosylcob(III)yrinate a,c-diamide + 2 triphosphate + oxidized [electron-transfer flavoprotein] + 3 H(+) [RHEA:11528]
  2 cob(II)alamin + reduced [electron-transfer flavoprotein] + 2 ATP = 2 adenosylcob(III)alamin + 2 triphosphate + oxidized [electron-transfer flavoprotein] + 3 H(+) [RHEA:28671]
Step 5 of 7: adenosylcobinamide-phosphate guanylyltransferase (EC 2.7.7.62); adenosylcobinamide kinase (EC 2.7.1.156). Genes: SAMN04488244_10518 (A0A1H5VV54)
  adenosylcob(III)inamide phosphate + GTP + H(+) = adenosylcob(III)inamide-GDP + diphosphate [RHEA:22712]
  adenosylcob(III)inamide + ATP = adenosylcob(III)inamide phosphate + ADP + H(+) [RHEA:15769]
  adenosylcob(III)inamide + GTP = adenosylcob(III)inamide phosphate + GDP + H(+) [RHEA:15765]
Step 7 of 7: adenosylcobinamide-GDP ribazoletransferase (EC 2.7.8.26). Genes: cobS (SAMN04488244_10517, A0A1H5VWY6)
  alpha-ribazole 5'-phosphate + adenosylcob(III)inamide-GDP = adenosylcob(III)alamin 5'-phosphate + GMP + H(+) [RHEA:23560]
  alpha-ribazole + adenosylcob(III)inamide-GDP = adenosylcob(III)alamin + GMP + H(+) [RHEA:16049]

Not placed at a step:
Other members. Genes: cobQ (SAMN04488244_10617, A0A1H5WQ63), SAMN04488244_107129 (A0A1H5XMZ9)
